CTP biosynthesis via salvage pathway in Brassica napus

Class: Pyrimidine metabolism. Proteins placed by automatic annotation (unreviewed entries).

Sub-pathway: CTP from cytidine
Step 1 of 3: uridine/cytidine kinase (EC 2.7.1.48). Genes: BnaA06g32350D (GSBRNA2T00078113001, A0A078FMV6), BnaA10g10140D (GSBRNA2T00095490001, A0A078FS72), BnaA09g02050D (GSBRNA2T00009885001, A0A078G3X9), BnaC02g36730D (GSBRNA2T00040386001, A0A078GTP1), BnaC09g32570D (GSBRNA2T00040657001, A0A078GVE8), BnaA08g00260D (GSBRNA2T00074672001, A0A078I015), BnaA04g10680D (GSBRNA2T00007611001, A0A078IRU5)
  uridine + ATP = UMP + ADP + H(+) [RHEA:16825]
  cytidine + ATP = CMP + ADP + H(+) [RHEA:24674]
Step 1 of 3: uridine/cytidine kinase (EC 2.7.1.48). Genes: BnaC03g70860D (GSBRNA2T00032481001, A0A078FEN5), BnaA02g28680D (GSBRNA2T00056153001, A0A078H967), BnaC04g32990D (GSBRNA2T00060446001, A0A078HF35)
  cytidine + ATP = CMP + ADP + H(+) [RHEA:24674]
  uridine + ATP = UMP + ADP + H(+) [RHEA:16825]
